Nucleotide Metabolism in Leptolyngbya valderiana BDU 20041
Subsystem of EMBL GEMs Leptolyngbya valderiana BDU 20041, a genome-scale metabolic model of Leptolyngbya valderiana BDU 20041. It holds 4 reactions and 5 genes.
The model file names no subsystems; reactions are grouped by the subsystem or pathway that their identifiers have in BiGG, VMH, KEGG or MetaCyc, so a group may be only a fragment of its pathway.

reaction | equation | compartment | EC | gene rule | PMID
ADK2: Adenylate kinase (Inorganic triphosphate) | AMP + Inorganic triphosphate <-> ADP + Diphosphate | cytosol | 2.7.4.3 | WP_063716739.1 | -
CMPDAi: CMP deaminase | CMP + H+ + H2O -> Ammonium + UMP | cytosol | 3.5.4.12 | WP_082901870.1 | -
CTPS1: CTP synthase  NH3 | ATP + Ammonium + UTP -> ADP + CTP + 2 H+ + Phosphate | cytosol | 6.3.4.2 | WP_063716951.1 or WP_082901146.1 | -
MCSNAH: 5-Methylcytosine aminohydrolase | H+ + H2O + 5-Methylcytosine <-> Ammonium + Thymine | cytosol | 3.5.4.1 | WP_063719438.1 | -

Genes: WP_063716739.1, WP_082901870.1, WP_063716951.1, WP_082901146.1, WP_063719438.1